Threonine biosynthesis in Starkeya novella DSM 506

Genome GCF_000092925.1 (Alphaproteobacteria); 2 of 3 orthologous groups present.

- SrkA, Homoserine kinase (COG2334; EC 2.7.1.39): SNOV_RS15310 (WP_013167865.1, 326 aa), SNOV_RS20200 (WP_041782456.1, 341 aa)
  L-homoserine + ATP = O-phospho-L-homoserine + ADP + H(+)
- ThrC, Threonine synthase (COG0498; EC 4.2.3.1): SNOV_RS02990 (WP_013165430.1, 469 aa)
  O-phospho-L-homoserine + H2O = L-threonine + phosphate
Not found in this genome: ThrB (COG0083)
